MapMan bin: Redox homeostasis > thiol-based redox regulation > thioredoxin activities > plastidial thioredoxin (CDSP32)
Species: Trifolium pratense
Database: MapMan bin assignment (PLAZA 5.0)
Identifier: 10.4.3.10
Parent bin: Redox homeostasis > thiol-based redox regulation > thioredoxin activities

Genes assigned to this bin (1):
- TPR.G26414
